A KEGG organism pathway
Organism: Mycolicibacterium celeriflavum (Prokaryotes > Bacteria > Actinomycetota > Mycolicibacterium)
Genes are placed on KEGG's reference pathway by orthology. The organism may not use every step.

Reaction sequence 1:
Step 1: L-Glutamate => 4-Aminobutanoate. L-Glutamate <=> 4-Aminobutanoate + CO2 (R00261, EC 4.1.1.15). Catalysed by glutamate decarboxylase: MCEL_22210.
Step 2: 4-Aminobutanoate <=> Succinate semialdehyde. 4-Aminobutanoate + 2-Oxoglutarate <=> Succinate semialdehyde + L-Glutamate (R01648, EC 2.6.1.19). Catalysed by 4-aminobutyrate aminotransferase: MCEL_34880.
Step 3: Succinate semialdehyde => Succinate. Succinate semialdehyde + NAD+ + H2O <=> Succinate + NADH + H+ (R00713, EC 1.2.1.16). Catalysed by succinate-semialdehyde dehydrogenase / glutarate-semialdehyde dehydrogenase: MCEL_06880, MCEL_34890, MCEL_42050. Alternatively: Succinate semialdehyde + NADP+ + H2O <=> Succinate + NADPH + H+ (R00714, EC 1.2.1.16, 1.2.1.79). Catalysed by succinate-semialdehyde dehydrogenase / glutarate-semialdehyde dehydrogenase: MCEL_06880, MCEL_34890, MCEL_42050.

Reaction sequence 2 (genes listed for only part of it):
Step 1: Acetyl-CoA <=> Acetoacetyl-CoA. 2 Acetyl-CoA <=> CoA + Acetoacetyl-CoA (R00238, EC 2.3.1.16, 2.3.1.9). Catalysed by acetyl-CoA C-acetyltransferase: MCEL_00350, MCEL_07880, MCEL_17790, MCEL_17910, MCEL_29830, MCEL_36070, fadA6 (MCEL_37970), fadA5 (MCEL_38090), MCEL_38460, MCEL_40170, MCEL_42130, MCEL_43700, MCEL_46860, MCEL_17660.
Step 2: Acetoacetyl-CoA + Acetyl-CoA => (S)-3-Hydroxy-3-methylglutaryl-CoA. (S)-3-Hydroxy-3-methylglutaryl-CoA + CoA <=> Acetyl-CoA + H2O + Acetoacetyl-CoA (R01978, EC 2.3.3.10). Catalysed by hydroxymethylglutaryl-CoA synthase: MCEL_00340.
Step 3: (S)-3-Hydroxy-3-methylglutaryl-CoA => Acetoacetate + Acetyl-CoA. (S)-3-Hydroxy-3-methylglutaryl-CoA <=> Acetyl-CoA + Acetoacetate (R01360, EC 4.1.3.4). Catalysed by hydroxymethylglutaryl-CoA lyase: MCEL_19090.
Step 4: Acetoacetate <=> (R)-3-Hydroxybutanoate. (R)-3-Hydroxybutanoate + NAD+ <=> Acetoacetate + NADH + H+ (R01361, EC 1.1.1.30). Catalysed by 3-hydroxybutyrate dehydrogenase: MCEL_37790.
Step 5: From the product of step 3: Acetoacetate => Acetone. Reaction R01366. No gene is listed for this step.

Further reactions:
  Acetoacetate => Acetoacetyl-CoA. ATP + Acetoacetate + CoA <=> AMP + Diphosphate + Acetoacetyl-CoA (R01357, EC 6.2.1.16). Catalysed by acetoacetyl-CoA synthetase: MCEL_37800.
  Succinate <=> Fumarate. Quinone + Succinate <=> Hydroquinone + Fumarate (R02164, EC 1.3.5.1). Catalysed by succinate dehydrogenase flavoprotein subunit: sdhA_1 (MCEL_21210), sdhA_2 (MCEL_29690); succinate dehydrogenase iron-sulfur subunit: sdhB (MCEL_21220), MCEL_29700; succinate dehydrogenase cytochrome b subunit: sdhC (MCEL_21190); succinate dehydrogenase membrane anchor subunit: MCEL_21200.
  (R)-Malate <=> Pyruvate. (R)-Malate + NAD+ <=> Pyruvate + CO2 + NADH + H+ (R00215, EC 1.1.1.83). Catalysed by tartrate dehydrogenase/decarboxylase / D-malate dehydrogenase: ttuC (MCEL_24060).
  Pyruvate => (S)-2-Acetolactate. (S)-2-Acetolactate + CO2 <=> 2 Pyruvate (R00226, EC 2.2.1.6). Catalysed by acetolactate synthase I/II/III large subunit: ilvB (MCEL_16580), MCEL_22700; acetolactate synthase I/III small subunit: ilvH (MCEL_16570).
  Diacetyl => (S)-Acetoin. Diacetyl + NADH + H+ <=> (S)-Acetoin + NAD+ (R09078, EC 1.1.1.304). Catalysed by meso-butanediol dehydrogenase / (S,S)-butanediol dehydrogenase / diacetyl reductase: MCEL_02970.
  (S)-Acetoin <=> (S,S)-Butane-2,3-diol. (S,S)-Butane-2,3-diol + NAD+ <=> (S)-Acetoin + NADH + H+ (R03707, EC 1.1.1.76). Catalysed by meso-butanediol dehydrogenase / (S,S)-butanediol dehydrogenase / diacetyl reductase: MCEL_02970.
  Pyruvate => Acetyl-CoA. 2 Reduced ferredoxin + Acetyl-CoA + CO2 + 2 H+ <=> 2 Oxidized ferredoxin + Pyruvate + CoA (R01196, EC 1.2.7.11). Catalysed by 2-oxoglutarate/2-oxoacid ferredoxin oxidoreductase subunit alpha: MCEL_01690; 2-oxoglutarate/2-oxoacid ferredoxin oxidoreductase subunit beta: orB (MCEL_01700).
  Butanal => Butanoyl-CoA. Butanal + CoA + NAD+ <=> Butanoyl-CoA + NADH + H+ (R01172, EC 1.2.1.10). Catalysed by acetaldehyde dehydrogenase: mhpF (MCEL_38270).
  Crotonoyl-CoA <=> (S)-3-Hydroxybutanoyl-CoA. (S)-3-Hydroxybutanoyl-CoA <=> Crotonoyl-CoA + H2O (R03026, EC 4.2.1.17). Catalysed by enoyl-CoA hydratase: MCEL_43600, MCEL_01280, MCEL_11030, echA17 (MCEL_17000); 3-hydroxyacyl-CoA dehydrogenase / enoyl-CoA hydratase / 3-hydroxybutyryl-CoA epimerase: MCEL_40180.
  (S)-3-Hydroxybutanoyl-CoA <=> Acetoacetyl-CoA. (S)-3-Hydroxybutanoyl-CoA + NAD+ <=> Acetoacetyl-CoA + NADH + H+ (R01975, EC 1.1.1.35). Catalysed by 3-hydroxyacyl-CoA dehydrogenase / enoyl-CoA hydratase / 3-hydroxybutyryl-CoA epimerase: MCEL_40180.
  (S)-3-Hydroxybutanoyl-CoA <=> Acetoacetyl-CoA. (S)-3-Hydroxybutanoyl-CoA + NADP+ <=> Acetoacetyl-CoA + NADPH + H+ (R01976, EC 1.1.1.157). Catalysed by 3-hydroxybutyryl-CoA dehydrogenase: fadB2 (MCEL_27380).
  (S)-3-Hydroxybutanoyl-CoA <=> (R)-3-Hydroxybutanoyl-CoA (R03276, EC 5.1.2.3). Catalysed by 3-hydroxyacyl-CoA dehydrogenase / enoyl-CoA hydratase / 3-hydroxybutyryl-CoA epimerase: MCEL_40180.
  Maleic acid <=> Fumarate (R01087, EC 5.2.1.1). Catalysed by maleate isomerase: MCEL_34920.
  meso-2,3-Butanediol <=> (R)-Acetoin. meso-2,3-Butanediol + NAD+ <=> (R)-Acetoin + NADH + H+ (R10505, EC 1.1.1.-). Catalysed by meso-butanediol dehydrogenase / (S,S)-butanediol dehydrogenase / diacetyl reductase: MCEL_02970.

Compounds on the reference map, across all species:
Pyruvate; Acetyl-CoA; L-Glutamate; 2-Oxoglutarate; Succinate; Succinyl-CoA; Fumarate; Methanol; Butanoyl-CoA; Acetoacetate; Acetone; Succinate semialdehyde; Butanoic acid; Acetoacetyl-CoA; 4-Aminobutanoate; (S)-3-Hydroxy-3-methylglutaryl-CoA; (R)-Malate; Diacetyl; (R)-Acetoin; Crotonoyl-CoA; 4-Hydroxybutanoic acid; (R)-3-Hydroxybutanoate; (S)-3-Hydroxybutanoyl-CoA; Maleic acid; Butanal; (S)-Acetoin; Propan-2-ol; Vinylacetyl-CoA; Glutaconyl-1-CoA; Butanoylphosphate; 2-Hydroxyglutarate; (R,R)-Butane-2,3-diol; (S,S)-Butane-2,3-diol; 2-Hydroxyglutaryl-CoA; (R)-3-Hydroxybutanoyl-CoA; (R)-3-((R)-3-Hydroxybutanoyloxy)butanoate; (S)-2-Acetolactate; 1-Butanol; Poly-beta-hydroxybutyrate; 3-Butynoate; 3-Butyn-1-al; 3-Butyn-1-ol; 4-Hydroxybutyryl-CoA; Methyl acetate; meso-2,3-Butanediol; Propane; Butane

This pathway is Butanoate metabolism - Mycolicibacterium celeriflavum.
KEGG pathway mcee00650
Class: Metabolism > Carbohydrate metabolism

Modules complete in this genome:
  GABA (gamma-Aminobutyrate) shunt (M00027)

Related pathways:
  Glycolysis / Gluconeogenesis; Citrate cycle (TCA cycle); Alanine, aspartate and glutamate metabolism; Arginine and proline metabolism; Pyruvate metabolism; Vitamin B6 metabolism
